Clade-specific metabolism > Brassicaceae > glucosinolate biosynthesis > benzenic and indolic core structure
Oryza sativa Kitaake, MapMan bin assignment (PLAZA 5.0)

Identifier: 30.1.1.6
Parent bin: Clade-specific metabolism > Brassicaceae > glucosinolate biosynthesis
Child terms with annotated genes: Clade-specific metabolism > Brassicaceae > glucosinolate biosynthesis > benzenic and indolic core structure > tryptophan N-monooxygenase (1)

Clade-specific metabolism > Brassicaceae > glucosinolate biosynthesis > benzenic and indolic core structure > tryptophan N-monooxygenase (1):
- OsKitaake03g234600
